# Predicted complex ABCB9-ABCC10-ADCY7-ANO1 and others
Organism: Homo sapiens
Complex Portal accession: CPX-11421

Components:
1. TLR3 (Toll-like receptor 3, UniProt O15455)
2. DHRS3 (Short-chain dehydrogenase/reductase 3, UniProt O75911)
3. IL18RAP (Interleukin-18 receptor accessory protein, UniProt O95256)
4. PIGA (Phosphatidylinositol N-acetylglucosaminyltransferase subunit A, UniProt P37287)
5. ADCY7 (Adenylate cyclase type 7, UniProt P51828)
6. PIGP (Phosphatidylinositol N-acetylglucosaminyltransferase subunit P, UniProt P57054)
7. PIGH (Phosphatidylinositol N-acetylglucosaminyltransferase subunit H, UniProt Q14442)
8. ABCC10 (ATP-binding cassette sub-family C member 10, UniProt Q5T3U5)
9. ANO1 (Anoctamin-1, UniProt Q5XXA6)
10. SLC4A11 (Solute carrier family 4 member 11, UniProt Q8NBS3)
11. PIGQ (Phosphatidylinositol N-acetylglucosaminyltransferase subunit Q, UniProt Q9BRB3)
12. CYP4F11 (Cytochrome P450 4F11, UniProt Q9HBI6)
13. ABCB9 (ABC-type oligopeptide transporter ABCB9, UniProt Q9NP78)

hu.MAP: huMAP3_08888.1
Evidence: machine learning method evidence used in automatic assertion (ECO:0008004)